L-leucine biosynthesis in Tepidimonas taiwanensis

Class: Amino-acid biosynthesis. Proteins placed by automatic annotation (unreviewed entries).

Sub-pathway: L-leucine from 3-methyl-2-oxobutanoate
Step 1 of 4: 2-isopropylmalate synthase (EC 2.3.3.13). Genes: leuA (Ttaiw_01316, A0A554X7U0)
  3-methyl-2-oxobutanoate + acetyl-CoA + H2O = (2S)-2-isopropylmalate + CoA + H(+) [RHEA:21524]
Step 2 of 4: 3-isopropylmalate dehydratase (EC 4.2.1.33). Genes: leuD1 (Ttaiw_00263, A0A554XEC8), leuC (Ttaiw_00265, A0A554XEE5)
  (2R,3S)-3-isopropylmalate = (2S)-2-isopropylmalate [RHEA:32287]
Step 3 of 4: 3-isopropylmalate dehydrogenase (EC 1.1.1.85). Genes: leuB (Ttaiw_00262, A0A554XEE1)
  (2R,3S)-3-isopropylmalate + NAD(+) = 4-methyl-2-oxopentanoate + CO2 + NADH [RHEA:32271]
Step 4 of 4: branched-chain-amino-acid transaminase (EC 2.6.1.42). Genes: ilvE (Ttaiw_00615, A0A554XBY6)
  L-isoleucine + 2-oxoglutarate = (S)-3-methyl-2-oxopentanoate + L-glutamate [RHEA:24801]
  L-valine + 2-oxoglutarate = 3-methyl-2-oxobutanoate + L-glutamate [RHEA:24813]
  L-leucine + 2-oxoglutarate = 4-methyl-2-oxopentanoate + L-glutamate [RHEA:18321]
